L-serine biosynthesis in Malassezia vespertilionis

Class: Amino-acid biosynthesis. Proteins placed by automatic annotation (unreviewed entries).

Sub-pathway: L-serine from 3-phospho-D-glycerate
Step 2 of 3: phosphoserine transaminase (EC 2.6.1.52). Genes: SER1 (MVES_002582, A0A2N1JAV1)
  O-phospho-L-serine + 2-oxoglutarate = 3-phosphooxypyruvate + L-glutamate [RHEA:14329]
